Organism: Streptomyces atratus. Proteins placed by automatic annotation (unreviewed entries).

Sub-pathway: NH(3) and pyruvate from L-alanine
Step 1 of 1: alanine dehydrogenase (EC 1.4.1.1). Genes: SAMN02787144_100321 (A0A1K1X0B3)
  L-alanine + NAD(+) + H2O = pyruvate + NH4(+) + NADH + H(+) [RHEA:18405]

Pathway: L-alanine degradation via dehydrogenase pathway (amino-acid degradation) in Streptomyces atratus.
